Organism: Lupinus albus
Source: MapMan bin assignment (PLAZA 5.0)

Genes assigned to this bin (1):
- Lalb_Chr02g0155781

MapMan bin: Carbohydrate metabolism > starch metabolism > granule initiation > initiation factor (PTST3)
Identifier: 3.2.1.2
Parent bin: Carbohydrate metabolism > starch metabolism > granule initiation
